# Protein biosynthesis > organelle machinery > mitochondrial ribosome > small ribosomal subunit proteome > component mtRPS17

Organism: Brassica napus
Source: MapMan bin assignment (PLAZA 5.0)

Genes assigned to this bin (3):
- C08p04210
- C05p46550
- A05p30670

Identifier: 17.7.1.2.15
Parent bin: Protein biosynthesis > organelle machinery > mitochondrial ribosome > small ribosomal subunit proteome
